MapMan bin: Solute transport > carrier-mediated transport > IT superfamily > proton:sodium cation antiporter (NHD)
Species: Elaeis guineensis
Database: MapMan bin assignment (PLAZA 5.0)
Identifier: 24.2.7.3
Parent bin: Solute transport > carrier-mediated transport > IT superfamily

Genes assigned to this bin (1):
- p5.00_sc00109_p0010
